trans-zeatin biosynthesis

Organism: Phyllostachys edulis
Source: MosobambooCyc enzyme list, placed on PMN pathways by enzyme name (computationally predicted pathway/genome database)

Identifier: PWY-2681
Synonyms: trans-cytokinin biosynthesis; AMP-dependent cytokinin biosynthesis
Pathway class: Cytokinin Biosynthesis
Evidence in the reference record: computational

Summary (from the reference record of this pathway):
General Background Cytokinins play important physiological roles in plants, from promotion of cell division, to release of lateral buds from apical dominance or delay of senescence. Although their biological activity, signal transduction and metabolism have long been studied, much remains to be uncovered of their genetics and biosynthesis [PMID 11337393]. The natural cytokinins are adenine derivatives and can be classified by the configuration of their N6-side chain as either isoprenoid or aromatic cytokinins. The most prevalent cytokinins by far are those with an unsaturated isoprenoid side chain, and in particular those with a trans-hydroxylated N6-side chain, such as trans-zeatin and its derivatives. In terms of biological activity, it would seem that, at least in the plant Arabidopsis thaliana, two cytokinin species: trans-zeatin (tZ) and N6-dimethylallyladenine (iP), are considered to be active forms. By contrast, cis-zeatin (cZ) exhibits only low or no activity in this plant. It has been suggested that cis-zeatin might contribute to the synthesis of trans-zeatin through interconversion by a zeatin cis-trans-isomerase [PMID 12231873]. The biosynthesis of cis-zeatin is described in cis-zeatin biosynthesis. Multiple routes have been proposed for the biosynthesis of trans-zeatin. One pathway is described here. A second, tRNA pathway has been proposed based on the discovery that some tRNA molecules contain an isopentenyl adenosine (iPA) residue at the site adjacent to the anticodon [PMID 402938]. The modification is catalyzed by an enzyme that has been identified in various organisms including Escherichia coli [PMID 4346747], Saccharomyces cerevisiae [PMID 4311031], Lactobacillus acidophilus [PMID 809333], Homo sapiens [PMID 11111046] and Zea mays [PMID 342386]. About This Pathway The pathway thought to produce the majority of de novo cytokinins utilizes dimethylallyl diphosphate and AMP, ADP or ATP as substrates, and proceeds via the intermediate N6-(Δ2-isopentenyl)-adenosine 5'-monophosphate. The isopentenyl group of dimethylallyl diphosphate is transferred to the N6 of AMP, ADP or ATP, resulting in the production of N6-(Δ2-isopentenyl)-adenosine 5'-monophosphate, N6-(Δ2-isopentenyl)-adenosine 5'-diphosphate and N6-(Δ2-isopentenyl)-adenosine 5'-triphosphate, respectively. These reactions are catalyzed by a single enzyme, adenylate isopentenyltransferase. In Arabidopsis thaliana seven IPT genes have been identified [PMID 11313355, 11479373, 12734720]. It has been shown that an enzyme encoded by the LOG gene removes the phosphoribosyl group from N6-(Δ2-isopentenyl)-adenosine 5'-monophosphate, producing N6-dimethylallyladenine, which can be converted to the active trans-zeatin by a single hydroxylation reaction [PMID 17287810]. In addition, another hydroxylase in known to act on N6-(Δ2-isopentenyl)-adenosine 5'-monophosphate, N6-(Δ2-isopentenyl)-adenosine 5'-diphosphate and N6-(Δ2-isopentenyl)-adenosine 5'-triphosphate, converting them to trans-zeatin ribosides [PMID 15280363]. Following the removal of the phosphate groups from the di- and tri-phosphate forms, the product, trans-zeatin riboside monophosphate, is converted to the active form by the LOG-encoded phosphoribohydrolase [PMID 17287810]. Two possible sources exist for the prenyl group: the mevalonate pathway (MVA) and the methylerythritol phosphate pathway (MEP). In Arabidopsis thaliana, the plastidic MEP pathway is at the origin of the trans-zeatin species, whereas the cis-zeatin derivatives use the cytosolic MVA pathway [PMID 14726522].

Steps:
1. H+ + prenyl diphosphate + ATP => N6-(Δ2-isopentenyl)-adenosine 5'-triphosphate + diphosphate (EC 2.5.1.112; RXN-4303)
   enzyme: dimethylallyl-diphosphate:ATP dimethylallyltransferase, encoded by PH02Gene40520, PH02Gene18429, PH02Gene01437, PH02Gene20020
2. N6-(Δ2-isopentenyl)-adenosine 5'-triphosphate + dioxygen + a reduced [NADPH-hemoprotein reductase] => trans-zeatin riboside triphosphate + an oxidized [NADPH-hemoprotein reductase] + H2O (EC 1.14.14; RXN-4304)
   enzyme: isopentenyladenosine-5'-triphosphate-hydroxylase, encoded by PH02Gene10893, PH02Gene13804, PH02Gene26033
3. trans-zeatin riboside triphosphate + H2O => 2 H+ + trans-zeatin riboside diphosphate + phosphate (RXN-4310)
   no enzyme is linked to this step in the database
4. prenyl diphosphate + ADP => N6-(Δ2-isopentenyl)-adenosine 5'-diphosphate + diphosphate (EC 2.5.1.112; RXN-4305)
   enzyme: dimethylallyl-diphosphate:ADP dimethylallyltransferase, encoded by PH02Gene40520, PH02Gene18429, PH02Gene01437, PH02Gene20020
5. N6-(Δ2-isopentenyl)-adenosine 5'-diphosphate + dioxygen + a reduced [NADPH-hemoprotein reductase] => trans-zeatin riboside diphosphate + an oxidized [NADPH-hemoprotein reductase] + H2O (EC 1.14.14; RXN-4306)
   enzyme: isopentenyladenosine-5'-diphosphate-hydroxylase, encoded by PH02Gene10893, PH02Gene13804, PH02Gene26033
6. trans-zeatin riboside diphosphate + H2O => H+ + trans-zeatin riboside monophosphate + phosphate (RXN-4312)
   no enzyme is linked to this step in the database
   follows step 3
7. prenyl diphosphate + AMP => N6-(Δ2-isopentenyl)-adenosine 5'-monophosphate + diphosphate (EC 2.5.1.27; RXN-4307)
   enzyme: dimethylallyl-diphosphate:AMP dimethylallyltransferase, encoded by PH02Gene29187, PH02Gene31018, PH02Gene40520, PH02Gene18429, PH02Gene04562, PH02Gene49074, PH02Gene31446, PH02Gene43214, PH02Gene39505, PH02Gene01695, PH02Gene01437, PH02Gene20020
8. N6-(Δ2-isopentenyl)-adenosine 5'-monophosphate + dioxygen + a reduced [NADPH-hemoprotein reductase] => trans-zeatin riboside monophosphate + an oxidized [NADPH-hemoprotein reductase] + H2O (EC 1.14.14; RXN-4308)
   enzyme: N6-(dimethylallyl)adenosine 5'-phosphate-hydroxylase, encoded by PH02Gene10893, PH02Gene13804, PH02Gene26033
9. trans-zeatin riboside monophosphate + H2O => trans-zeatin + D-ribofuranose 5-phosphate (RXN-4314)
   enzyme: trans-zeatin riboside monophosphate phosphoribohydrolase, encoded by PH02Gene21305, PH02Gene22722, PH02Gene33732, PH02Gene44087, PH02Gene25346, PH02Gene33389, PH02Gene40448, PH02Gene30203, PH02Gene32416, PH02Gene45193, PH02Gene30515, PH02Gene35550, PH02Gene00977, PH02Gene46758, PH02Gene47251, PH02Gene47358, PH02Gene20702, PH02Gene22403, PH02Gene40263, PH02Gene46089, PH02Gene08449, PH02Gene08083, PH02Gene12876, PH02Gene11990, PH02Gene16977
   follows step 6
10. N6-(Δ2-isopentenyl)-adenosine 5'-monophosphate + H2O => D-ribofuranose 5-phosphate + N6-dimethylallyladenine (EC 3.2.2; RXN-4313)
   no enzyme is linked to this step in the database
   follows step 7
11. N6-dimethylallyladenine + H2O + an oxidized electron carrier => trans-zeatin + a reduced two electron carrier (RXN-4317)
   no enzyme is linked to this step in the database

Genes (40): PH02Gene40520, PH02Gene18429, PH02Gene01437, PH02Gene20020, PH02Gene10893, PH02Gene13804, PH02Gene26033, PH02Gene29187, PH02Gene31018, PH02Gene04562, PH02Gene49074, PH02Gene31446, PH02Gene43214, PH02Gene39505, PH02Gene01695, PH02Gene21305, PH02Gene22722, PH02Gene33732, PH02Gene44087, PH02Gene25346, PH02Gene33389, PH02Gene40448, PH02Gene30203, PH02Gene32416, PH02Gene45193, PH02Gene30515, PH02Gene35550, PH02Gene00977, PH02Gene46758, PH02Gene47251, PH02Gene47358, PH02Gene20702, PH02Gene22403, PH02Gene40263, PH02Gene46089, PH02Gene08449, PH02Gene08083, PH02Gene12876, PH02Gene11990, PH02Gene16977
